A KEGG organism pathway
Organism: Halosimplex rubrum (Prokaryotes > Archaea > Methanobacteriota > Halosimplex)
Projected from a reference pathway through KEGG orthologs, so not all of it need apply to this organism.

Reactions
* D-Ribose 5-phosphate + D-Glyceraldehyde 3-phosphate + L-Glutamine => Pyridoxal phosphate. D-Ribose 5-phosphate + D-Glyceraldehyde 3-phosphate + L-Glutamine <=> Pyridoxal phosphate + L-Glutamate + 3 H2O + Orthophosphate (R10089, EC 4.3.3.6). Catalysed by pyridoxal 5'-phosphate synthase pdxS subunit: pdxS (HZS55_13155); pyridoxal 5'-phosphate synthase pdxT subunit: pdxT (HZS55_00500).
* O-Phospho-4-hydroxy-L-threonine => 4-Hydroxy-L-threonine. O-Phospho-4-hydroxy-L-threonine + H2O <=> 4-Hydroxy-L-threonine + Orthophosphate (R05086, EC 4.2.3.1). Catalysed by threonine synthase: HZS55_03465, HZS55_04165, thrC (HZS55_15505), HZS55_19820.
* Pyridoxine <=> Pyridoxal. Pyridoxine + NADP+ <=> Pyridoxal + NADPH + H+ (R01708, EC 1.1.1.65). Catalysed by pyridoxine 4-dehydrogenase: HZS55_22225.

Compounds on the reference map, across all species
Pyridoxal phosphate; L-Glutamine; D-Ribose 5-phosphate; D-Glyceraldehyde 3-phosphate; Succinate semialdehyde; Pyridoxal; Glycolaldehyde; D-Erythrose 4-phosphate; Pyridoxine; Pyridoxamine; Pyridoxine phosphate; Pyridoxamine phosphate; 4-Pyridoxate; 4-Pyridoxolactone; 2-(Acetamidomethylene)succinate; 3-Hydroxy-2-methylpyridine-5-carboxylate; 4-Phospho-D-erythronate; 2-(Hydroxymethyl)-4-oxobutanoate; 3-Hydroxy-2-methylpyridine-4,5-dicarboxylate; 2-(Hydroxymethyl)-3-(acetamidomethylene)succinate; 3-Hydroxy-4-hydroxymethyl-2-methylpyridine-5-carboxylate; 2-Methyl-3-hydroxy-5-formylpyridine-4-carboxylate; Isopyridoxal; 5-Pyridoxolactone; 2-Oxo-3-hydroxy-4-phosphobutanoate; O-Phospho-4-hydroxy-L-threonine; 4-Hydroxy-L-threonine; 2-Amino-3-oxo-4-phosphonooxybutyrate; 3-Amino-2-oxopropyl phosphate

The pathway described above: Vitamin B6 metabolism - Halosimplex rubrum
KEGG pathway hrr00750
Class: Metabolism > Metabolism of cofactors and vitamins

Modules complete in this genome
* Pyridoxal phosphate biosynthesis, R5P + glyceraldehyde-3P + glutamine => pyridoxal-P (M00916)

Related pathways
* Glycolysis / Gluconeogenesis; Pentose phosphate pathway; Glyoxylate and dicarboxylate metabolism; Butanoate metabolism; Thiamine metabolism
